One subsystem of 7998 (GEMsforTrophicLevels), a genome-scale metabolic model of Ictalurus punctatus: 84 reactions and 96 genes.

reaction | equation | compartment | EC | gene rule | PMID
NADP-Retinol Dehydrogenase | NADP+ + retinol → H+ + NADPH + retinal | endoplasmic reticulum | 1.1.1.300 | ENSIPUG00000001499 or ENSIPUG00000001999 or ENSIPUG00000005793 or ENSIPUG00000006041 or ENSIPUG00000009242 or ENSIPUG00000013202 | -
Retinal:NAD+ Oxidoreductase | H2O + NAD+ + retinal → 2 H+ + NADH + retinoate | endoplasmic reticulum | 1.2.1.36 | ENSIPUG00000023122 | -
HMR_6658 | H+ + NADPH + O2 + retinoate → 18-hydroxy-all-trans-retinoate + H2O + NADP+ | endoplasmic reticulum | 1.14.14.1 | ENSIPUG00000005315 or ENSIPUG00000008854 or ENSIPUG00000009269 or ENSIPUG00000010500 or ENSIPUG00000012514 or ENSIPUG00000012596 or ENSIPUG00000012663 or ENSIPUG00000012681 or ENSIPUG00000014509 or ENSIPUG00000014611 or ENSIPUG00000014649 or ENSIPUG00000017676 or ENSIPUG00000017942 or ENSIPUG00000018193 | 12091498, 10823918
HMR_6660 | 9-cis-retinoate ⇌ retinoate | endoplasmic reticulum | - | - | 9647871
HMR_6662 | 13-cis-retinoate ⇌ retinoate | endoplasmic reticulum | - | - | 9647871
HMR_6674 | 13-cis-retinal + H2O + NAD+ ⇌ 2 H+ + NADH + retinoate | endoplasmic reticulum | 1.2.1.36 | ENSIPUG00000023122 | 10559215
HMR_6701 | H+ + NADPH + O2 + retinoate → 4-hydroxy-all-trans-retinoate + H2O + NADP+ | endoplasmic reticulum | 1.14.-.- | ENSIPUG00000006894 | -
HMR_6703 | 4-hydroxy-all-trans-retinoate + H+ + NADPH + O2 → 4-oxo-all-trans-retinoate + 2 H2O + NADP+ | endoplasmic reticulum | 1.14.-.- | ENSIPUG00000004163 | -
HMR_6705 | 4-hydroxy-all-trans-retinoate + UDP-glucuronate → H+ + rac-4-hydroxy-4-O-(beta-D-glucuronide)-all-trans-retinoate + UDP | endoplasmic reticulum | 2.4.1.17 | ENSIPUG00000001120 or ENSIPUG00000001134 or ENSIPUG00000001375 or ENSIPUG00000003020 or ENSIPUG00000009765 or ENSIPUG00000017460 or ENSIPUG00000017554 or ENSIPUG00000022972 | -
HMR_8713 | retinoate + UDP-glucuronate → retinoyl-glucuronide + UDP | endoplasmic reticulum | 2.4.1.17 | ENSIPUG00000001120 or ENSIPUG00000001134 or ENSIPUG00000001375 or ENSIPUG00000003020 or ENSIPUG00000009765 or ENSIPUG00000017460 or ENSIPUG00000017554 or ENSIPUG00000022972 | -
HMR_6649 | H+ + NADPH + O2 + retinal → 4-OH-retinal + H2O + NADP+ | endoplasmic reticulum | 1.14.14.1 | ENSIPUG00000010500 | 9647871
HMR_6650 | retinal → 9-cis-retinal | endoplasmic reticulum | - | ENSIPUG00000007321 or ENSIPUG00000008698 | 9647871
HMR_6652 | 9-cis-retinal + H2O + NAD+ ⇌ 9-cis-retinoate + 2 H+ + NADH | endoplasmic reticulum | 1.2.1.36 | ENSIPUG00000023122 | 11007799, 11279029, 10559215
HMR_6665 | 9-cis-retinoate + NADPH + O2 → 4-oxo-9-cis-retinoate + H+ + H2O + NADP+ | endoplasmic reticulum | 1.14.-.- | ENSIPUG00000004163 | 12091498, 10823918
HMR_6669 | 4-oxo-9-cis-retinoate + UDP-glucuronate → 4-oxo-9-cis-retinoyl-beta-glucuronide + UDP | endoplasmic reticulum | 2.4.1.17 | ENSIPUG00000001120 or ENSIPUG00000001134 or ENSIPUG00000001375 or ENSIPUG00000003020 or ENSIPUG00000009765 or ENSIPUG00000017460 or ENSIPUG00000017554 or ENSIPUG00000022972 | 8295481
HMR_6667 | 9-cis-retinoate + UDP-glucuronate → 9-cis-retinoyl-beta-D-glucuronide + UDP | endoplasmic reticulum | 2.4.1.17 | ENSIPUG00000001120 or ENSIPUG00000001134 or ENSIPUG00000001375 or ENSIPUG00000003020 or ENSIPUG00000009765 or ENSIPUG00000017460 or ENSIPUG00000017554 or ENSIPUG00000022972 | 8295481
HMR_6654 | 9-cis-retinal + H+ + NADPH + O2 → 4-OH-9-cis-retinal + H2O + NADP+ | endoplasmic reticulum | 1.14.14.1 | ENSIPUG00000010500 | 9647871
HMR_6656 | 4-OH-9-cis-retinal + H+ + NADPH + O2 → 4-oxo-9-cis-retinal + 2 H2O + NADP+ | endoplasmic reticulum | 1.14.14.1 | ENSIPUG00000010500 | -
HMR_6673 | 13-cis-retinal ⇌ retinal | endoplasmic reticulum | - | - | 9647871
Alcohol Dehydrogenase | NAD+ + retinol → H+ + NADH + retinal | endoplasmic reticulum | 1.1.1.1, 1.1.1.105 | ENSIPUG00000003705 or ENSIPUG00000003792 or ENSIPUG00000007448 or ENSIPUG00000009950 or ENSIPUG00000012804 or ENSIPUG00000014218 or ENSIPUG00000016516 | -
HMR_6642 | H+ + NADPH + O2 + retinol → 4-hydroxyvitamin A1 + H2O + NADP+ | endoplasmic reticulum | 1.14.-.- | ENSIPUG00000004163 | 9581846
HMR_6644 | 9-cis-retinal + H+ + NADH ⇌ 9-cis-retinol + NAD+ | cytosol | 1.1.1.105 | ENSIPUG00000002463 or ENSIPUG00000003324 or ENSIPUG00000009950 or ENSIPUG00000012804 or ENSIPUG00000013817 or ENSIPUG00000016516 or ENSIPUG00000017810 or ENSIPUG00000022926 | -
HMR_6653 | 9-cis-retinal + H+ + NADPH + O2 → 4-OH-9-cis-retinal + H2O + NADP+ | cytosol | 1.14.14.1 | ENSIPUG00000010500 | 9647871
HMR_6655 | 4-OH-9-cis-retinal + H+ + NADPH + O2 → 4-oxo-9-cis-retinal + 2 H2O + NADP+ | cytosol | 1.14.14.1 | ENSIPUG00000010500 | -
HMR_6663 | 9,13-cis-retinoate ⇌ 9-cis-retinoate | cytosol | 5.-.-.- | - | 9380738
HMR_6659 | 9-cis-retinoate ⇌ retinoate | cytosol | - | - | 9647871
HMR_6657 | H+ + NADPH + O2 + retinoate → 18-hydroxy-all-trans-retinoate + H2O + NADP+ | cytosol | 1.14.14.1 | ENSIPUG00000005315 or ENSIPUG00000008854 or ENSIPUG00000009269 or ENSIPUG00000010500 or ENSIPUG00000012514 or ENSIPUG00000012596 or ENSIPUG00000012663 or ENSIPUG00000012681 or ENSIPUG00000014509 or ENSIPUG00000014611 or ENSIPUG00000014649 or ENSIPUG00000017676 or ENSIPUG00000017942 or ENSIPUG00000018193 | 12091498, 10823918
HMR_6700 | H+ + NADPH + O2 + retinoate → 4-hydroxy-all-trans-retinoate + H2O + NADP+ | cytosol | 1.14.-.- | ENSIPUG00000006894 | -
HMR_6702 | 4-hydroxy-all-trans-retinoate + H+ + NADPH + O2 → 4-oxo-all-trans-retinoate + 2 H2O + NADP+ | cytosol | 1.14.-.- | ENSIPUG00000004163 | -
HMR_6704 | 4-hydroxy-all-trans-retinoate + UDP-glucuronate → H+ + rac-4-hydroxy-4-O-(beta-D-glucuronide)-all-trans-retinoate + UDP | cytosol | 2.4.1.17 | ENSIPUG00000001120 or ENSIPUG00000001134 or ENSIPUG00000001375 or ENSIPUG00000003020 or ENSIPUG00000009765 or ENSIPUG00000017460 or ENSIPUG00000017554 or ENSIPUG00000022972 | -
HMR_8698 | 2 H+ + NADPH + retinoate ⇌ H2O + NADP+ + retinal | cytosol | - | - | -
HMR_6646 | H2O + NAD+ + retinal → 2 H+ + NADH + retinoate | cytosol | 1.2.1.36 | ENSIPUG00000023122 | -
HMR_8703 | O2 + 2 retinoate → 2 4-oxo-13-cis-retinoate | cytosol | - | - | -
HMR_8704 | 13-cis-oxo-retinoate ⇌ 4-oxo-13-cis-retinoate | cytosol | - | - | -
HMR_8712 | ATP + CoA + retinoate → AMP + PPi + retinoyl-CoA | cytosol | - | - | -
HMR_6648 | H+ + NADPH + O2 + retinal → 4-OH-retinal + H2O + NADP+ | cytosol | 1.14.14.1 | ENSIPUG00000010500 | 9647871
HMR_6651 | retinal → 11-cis-retinal | cytosol | - | ENSIPUG00000007321 or ENSIPUG00000008698 | -
HMR_6638 | 11-cis-retinal + H+ + NADH ⇌ 11-cis-retinol + NAD+ | cytosol | 1.1.1.105 | ENSIPUG00000002463 or ENSIPUG00000003324 or ENSIPUG00000009950 or ENSIPUG00000012804 or ENSIPUG00000013817 or ENSIPUG00000016516 or ENSIPUG00000017810 or ENSIPUG00000022926 | -
HMR_6639 | 11-cis-retinol + PC-LD pool → 1-lysolecithin pool + retinyl-ester | cytosol | 2.3.1.135, 2.3.1.75 | ENSIPUG00000004605 or ENSIPUG00000005568 or ENSIPUG00000007321 or ENSIPUG00000008698 or ENSIPUG00000017972 or ENSIPUG00000018792 or ENSIPUG00000024035 | -
HMR_6636 | H2O + retinyl-ester → H+ + retinol + fatty acid pool | cytosol | 3.1.1.1, 3.1.1.3 | ENSIPUG00000002993 or ENSIPUG00000004091 or ENSIPUG00000004211 or ENSIPUG00000004635 or ENSIPUG00000005930 or ENSIPUG00000007467 or ENSIPUG00000008463 or ENSIPUG00000009037 or ENSIPUG00000010782 or ENSIPUG00000011463 or ENSIPUG00000012466 or ENSIPUG00000013351 or ENSIPUG00000013799 or ENSIPUG00000013831 or ENSIPUG00000016133 or ENSIPUG00000016141 or ENSIPUG00000017462 or ENSIPUG00000019023 or ENSIPUG00000019075 or ENSIPUG00000019314 or ENSIPUG00000019333 or ENSIPUG00000021173 or ENSIPUG00000023135 | -
HMR_6630 | NADP+ + retinol → H+ + NADPH + retinal | cytosol | 1.1.1.300 | ENSIPUG00000001499 or ENSIPUG00000001999 or ENSIPUG00000005793 or ENSIPUG00000006041 or ENSIPUG00000009242 or ENSIPUG00000013202 | -
HMR 6672 | 13-cis-retinal ⇌ retinal | cytosol | - | - | 9647871
HMR_6690 | APE + H+ + H2O ⇌ PE-LD pool + retinal | cytosol | - | - | -
HMR_6691 | A2PE-H2 + H2O ⇌ APE + H+ + retinal | cytosol | - | - | -
HMR_8702 | 9-cis-retinal ⇌ retinal | cytosol | - | - | -
HMR_6631 | NAD+ + retinol → H+ + NADH + retinal | cytosol | 1.1.1.1, 1.1.1.105 | ENSIPUG00000003705 or ENSIPUG00000003792 or ENSIPUG00000007448 or ENSIPUG00000009950 or ENSIPUG00000012804 or ENSIPUG00000014218 or ENSIPUG00000016516 | -
HMR_6634 | NADPH + O2 + retinol → 4-oxoretinol + H+ + H2O + NADP+ | cytosol | 1.14.-.- | ENSIPUG00000006894 | -
HMR_6635 | PC-LD pool + retinol → 1-lysolecithin pool + retinyl-ester | cytosol | 2.3.1.135, 2.3.1.75 | ENSIPUG00000004605 or ENSIPUG00000005568 or ENSIPUG00000007321 or ENSIPUG00000008698 or ENSIPUG00000017972 or ENSIPUG00000018792 or ENSIPUG00000024035 | -
HMR_6637 | H2O + retinyl-ester → 11-cis-retinol + H+ + fatty acid pool | cytosol | 3.1.1.64 | ENSIPUG00000010948 | -
HMR_6671 | 11-cis-retinol + palmitoyl-CoA ⇌ 11-cis-retinyl-palmitate + CoA | cytosol | 2.3.1.75, 2.3.1.76, 2.3.1.135 | ENSIPUG00000004605 or ENSIPUG00000005568 or ENSIPUG00000017972 or ENSIPUG00000018792 or ENSIPUG00000024035 | -
HMR_8709 | 11-cis-retinal + H+ + NADPH ⇌ 11-cis-retinol + NADP+ | cytosol | 1.1.1.105 | ENSIPUG00000002463 or ENSIPUG00000003324 or ENSIPUG00000009950 or ENSIPUG00000012804 or ENSIPUG00000013817 or ENSIPUG00000016516 or ENSIPUG00000017810 or ENSIPUG00000022926 | -
HMR_8711 | 11-cis-retinol ⇌ retinol | cytosol | - | - | -
HMR_6640 | retinol → anhydroretinol + H2O | cytosol | 4.2.1.- | ENSIPUG00000010066 or ENSIPUG00000019499 | 9581846
HMR_6641 | H+ + NADPH + O2 + retinol → 4-hydroxyvitamin A1 + H2O + NADP+ | cytosol | 1.14.-.- | ENSIPUG00000004163 | 9581846
HMR_6643 | retinol → 9-cis-retinol | cytosol | - | ENSIPUG00000007321 or ENSIPUG00000008698 | -
HMR_6645 | retinol → 13-cis-retinol | cytosol | - | ENSIPUG00000007321 or ENSIPUG00000008698 | -
HMR_8710 | 13-cis-retinal + H+ + NADH ⇌ 13-cis-retinol + NAD+ | cytosol | 1.1.1.315 | ENSIPUG00000009950 | -
HMR_6664 | 9-cis-retinoate + NADPH + O2 → 4-oxo-9-cis-retinoate + H+ + H2O + NADP+ | cytosol | 1.14.-.- | ENSIPUG00000004163 | 12091498, 10823918
HMR_6668 | 4-oxo-9-cis-retinoate + UDP-glucuronate ⇌ 4-oxo-9-cis-retinoyl-beta-glucuronide + UDP | cytosol | 2.4.1.17 | ENSIPUG00000001120 or ENSIPUG00000001134 or ENSIPUG00000001375 or ENSIPUG00000003020 or ENSIPUG00000009765 or ENSIPUG00000017460 or ENSIPUG00000017554 or ENSIPUG00000022972 | 8295481
HMR_6670 | 4-oxo-9-cis-retinoate + H+ + NADPH ⇌ 9-cis-4-oxo-13,14-dihydro-retinoate + NADP+ | cytosol | 1.1.1.- | ENSIPUG00000000455 or ENSIPUG00000000890 or ENSIPUG00000001499 or ENSIPUG00000002360 or ENSIPUG00000002463 or ENSIPUG00000003705 or ENSIPUG00000003792 or ENSIPUG00000006082 or ENSIPUG00000006121 or ENSIPUG00000006368 or ENSIPUG00000007436 or ENSIPUG00000007448 or ENSIPUG00000008851 or ENSIPUG00000008908 or ENSIPUG00000009095 or ENSIPUG00000009242 or ENSIPUG00000009835 or ENSIPUG00000010111 or ENSIPUG00000012804 or ENSIPUG00000015060 or ENSIPUG00000016147 or ENSIPUG00000016516 or ENSIPUG00000016550 or ENSIPUG00000017251 or ENSIPUG00000017810 or ENSIPUG00000017916 or ENSIPUG00000018753 or ENSIPUG00000021030 | 12117568
HMR_6666 | 9-cis-retinoate + UDP-glucuronate → 9-cis-retinoyl-beta-D-glucuronide + UDP | cytosol | 2.4.1.17 | ENSIPUG00000001120 or ENSIPUG00000001134 or ENSIPUG00000001375 or ENSIPUG00000003020 or ENSIPUG00000009765 or ENSIPUG00000017460 or ENSIPUG00000017554 or ENSIPUG00000022972 | 8295481
HMR_6675 | 13-cis-retinal + H2O + NAD+ ⇌ 13-cis-retinoate + 2 H+ + NADH | cytosol | 1.2.1.36 | ENSIPUG00000023122 | 10559215, 11007799
HMR_6679 | 13-cis-retinoate + UDP-glucuronate → 13-cis-retinoyl-glucuronide + UDP | cytosol | 2.4.1.17 | ENSIPUG00000001120 or ENSIPUG00000001134 or ENSIPUG00000001375 or ENSIPUG00000003020 or ENSIPUG00000009765 or ENSIPUG00000017460 or ENSIPUG00000017554 or ENSIPUG00000022972 | 10702251
HMR_6681 | 13-cis-retinoate + H+ + NADPH + O2 → 4-oxo-13-cis-retinoate + H2O + NADP+ | cytosol | 1.14.-.- | ENSIPUG00000004163 | 12091498, 10823918
HMR_6683 | 13-cis-retinoate + H+ + NADPH + O2 → 5,6-epoxy-13-cis-retinoate + H2O + NADP+ | cytosol | 1.14.-.- | ENSIPUG00000004163 | 11221542
HMR_6685 | 5,6-epoxy-13-cis-retinoate + UDP-glucuronate → rac-5,6-epoxy-retinoyl-beta-D-glucuronide + UDP | cytosol | 2.4.1.17 | ENSIPUG00000001120 or ENSIPUG00000001134 or ENSIPUG00000001375 or ENSIPUG00000003020 or ENSIPUG00000009765 or ENSIPUG00000017460 or ENSIPUG00000017554 or ENSIPUG00000022972 | 10702251
HMR_6687 | 13-cis-retinoate + H+ + NADPH + O2 → 5,8-epoxy-13-cis-retinoate + H2O + NADP+ | cytosol | 1.14.-.- | ENSIPUG00000004163 | 11221542
HMR_8699 | 13-cis-retinal + H2O + NADP+ ⇌ 13-cis-retinoate + 2 H+ + NADPH | cytosol | - | - | -
HMR_8706 | 2 13-cis-retinoate + O2 → 2 13-cis-oxo-retinoate | cytosol | - | - | -
HMR_6676 | 13-cis-retinal + H2O + NAD+ ⇌ 13-cis-retinoate + 2 H+ + NADH | endoplasmic reticulum | 1.2.1.36 | ENSIPUG00000023122 | 10559215, 11007799
HMR_6680 | 13-cis-retinoate + UDP-glucuronate → 13-cis-retinoyl-beta-D-glucuronide + UDP | endoplasmic reticulum | 2.4.1.17 | ENSIPUG00000001120 or ENSIPUG00000001134 or ENSIPUG00000001375 or ENSIPUG00000003020 or ENSIPUG00000009765 or ENSIPUG00000017460 or ENSIPUG00000017554 or ENSIPUG00000022972 | 10702251
HMR_6682 | 13-cis-retinoate + H+ + NADPH + O2 → 4-oxo-13-cis-retinoate + H2O + NADP+ | endoplasmic reticulum | 1.14.-.- | ENSIPUG00000004163 | 12091498, 10823918
HMR_6684 | 13-cis-retinoate + H+ + NADPH + O2 → 5,6-epoxy-13-cis-retinoate + H2O + NADP+ | endoplasmic reticulum | 1.14.-.- | ENSIPUG00000004163 | 11221542
HMR_6686 | 5,6-epoxy-13-cis-retinoate + UDP-glucuronate → rac-5,6-epoxy-retinoyl-beta-D-glucuronide + UDP | endoplasmic reticulum | 2.4.1.17 | ENSIPUG00000001120 or ENSIPUG00000001134 or ENSIPUG00000001375 or ENSIPUG00000003020 or ENSIPUG00000009765 or ENSIPUG00000017460 or ENSIPUG00000017554 or ENSIPUG00000022972 | 10702251
HMR_8717 | 13-cis-retinoate + UDP-glucuronate → 13-cis-retinoyl-glucuronide + UDP | endoplasmic reticulum | 2.4.1.17 | ENSIPUG00000001120 or ENSIPUG00000001134 or ENSIPUG00000001375 or ENSIPUG00000003020 or ENSIPUG00000009765 or ENSIPUG00000017460 or ENSIPUG00000017554 or ENSIPUG00000022972 | -
HMR_6677 | 13-cis-retinal + H+ + NADPH + O2 → 4-OH-13-cis-retinal + H2O + NADP+ | cytosol | 1.14.-.- | ENSIPUG00000006894 | 9647871
HMR_6678 | 13-cis-retinal + H+ + NADPH + O2 → 4-OH-13-cis-retinal + H2O + NADP+ | endoplasmic reticulum | 1.14.-.- | ENSIPUG00000006894 | 9647871
HMR_6692 | A2PE-H2 + FAD ⇌ A2PE + FADH2 | cytosol | - | - | -
HMR_6693 | A2PE + H2O ⇌ H+ + N-retinylidene-N-retinylethanolamine + phosphatidate-LD-PE pool | cytosol | - | - | -
HMR_6694 | N-retinylidene-N-retinylethanolamine ⇌ iso-A2E(13-cis) | cytosol | - | - | 10852960, 11756445
HMR_6695 | N-retinylidene-N-retinylethanolamine ⇌ iso-A2E(11-cis) | cytosol | - | - | 11756445, 10852960
HMR_6697 | N-retinylidene-N-retinylethanolamine ⇌ iso-A2E(9-cis) | cytosol | - | - | 10852960, 11756445
HMR_6699 | N-retinylidene-N-retinylethanolamine ⇌ iso-A2E(9,13-di-cis) | cytosol | - | - | 11756445, 10852960
HMR_8697 | beta-carotene + O2 → 2 retinal | cytosol | 3.1.6.14 | ENSIPUG00000020500 | -

Subsystem: Retinol metabolism